Organism: Winogradskyella pacifica. Proteins placed by automatic annotation (unreviewed entries).

Sub-pathway: sirohydrochlorin from precorrin-2
Step 1 of 1: precorrin-2 dehydrogenase (EC 1.3.1.76). Genes: DFQ09_10996 (A0A3D9LNC4)
  precorrin-2 + NAD(+) = sirohydrochlorin + NADH + 2 H(+) [RHEA:15613]

Pathway: siroheme biosynthesis (porphyrin-containing compound metabolism) in Winogradskyella pacifica.
